Organism: Mus musculus (translated from human by orthology)
Evidence: text mining, prediction, high-throughput screens or automatic expansion of pathway diagrams; not curated as such by hand

Text-mined or predicted regulation:
1. Transcription factors without a cited paper, each regulates transcription of [this gene product]: Ctcf, Hnf4a, Tfap2c [PAZAR, DoRothEA confidence D]; Egr1 [HOCOMOCO, PAZAR, DoRothEA confidence C]; Myc [ENCODE-proximal]

Target: Dpysl4
Identifier: D3Z360